Organism: Pseudovirgaria hyperparasitica. Proteins placed by automatic annotation (unreviewed entries).

Member: UDP-N-acetylglucosamine--dolichyl-phosphate N-acetylglucosaminephosphotransferase (EC 2.7.8.15). Genes: EJ05DRAFT_459886 (A0A6A6WLI1)
  a di-trans,poly-cis-dolichyl phosphate + UDP-N-acetyl-alpha-D-glucosamine = an N-acetyl-alpha-D-glucosaminyl-diphospho-di-trans,poly-cis-dolichol + UMP [RHEA:13289]
Member: dolichyldiphosphatase (EC 3.6.1.43). Genes: EJ05DRAFT_478524 (A0A6A6VY04)
  a di-trans,poly-cis-dolichyl diphosphate + H2O = a di-trans,poly-cis-dolichyl phosphate + phosphate + H(+) [RHEA:14385]
Member: dolichyl-phosphate-mannose--protein mannosyltransferase (EC 2.4.1.109). Genes: EJ05DRAFT_386592 (A0A6A6W8C9)
  a di-trans,poly-cis-dolichyl beta-D-mannosyl phosphate + L-seryl-[protein] = 3-O-(alpha-D-mannosyl)-L-seryl-[protein] + a di-trans,poly-cis-dolichyl phosphate + H(+) [RHEA:17377]
  a di-trans,poly-cis-dolichyl beta-D-mannosyl phosphate + L-threonyl-[protein] = 3-O-(alpha-D-mannosyl)-L-threonyl-[protein] + a di-trans,poly-cis-dolichyl phosphate + H(+) [RHEA:53396]
Member: dolichyl-phosphate beta-D-mannosyltransferase (EC 2.4.1.83). Genes: EJ05DRAFT_449715 (A0A6A6WIE9)
  a di-trans,poly-cis-dolichyl phosphate + GDP-alpha-D-mannose = a di-trans,poly-cis-dolichyl beta-D-mannosyl phosphate + GDP [RHEA:21184]
Member: dolichyl-diphosphooligosaccharide--protein glycotransferase (EC 2.4.99.18). Genes: EJ05DRAFT_153259 (A0A6A6VWQ6)
  a di-trans,poly-cis-dolichyl diphosphooligosaccharide + L-asparaginyl-[protein] = N(4)-(oligosaccharide-(1->4)-N-acetyl-beta-D-glucosaminyl-(1->4)-N-acetyl-beta-D-glucosaminyl)-L-asparaginyl-[protein] + a di-trans,poly-cis-dolichyl diphosphate + H(+) [RHEA:22980]
Member: GDP-Man:Man1GlcNAc2-PP-dolichol alpha-1,3-mannosyltransferase (EC 2.4.1.132); GDP-Man:Man2GlcNAc2-PP-dolichol alpha-1,6-mannosyltransferase (EC 2.4.1.257). Genes: EJ05DRAFT_442127 (A0A6A6VXQ5)
  a beta-D-Man-(1->4)-beta-D-GlcNAc-(1->4)-alpha-D-GlcNAc-diphospho-di-trans,poly-cis-dolichol + GDP-alpha-D-mannose = an alpha-D-Man-(1->3)-beta-D-Man-(1->4)-beta-D-GlcNAc-(1->4)-alpha-D-GlcNAc-diphospho-di-trans,poly-cis-dolichol + GDP + H(+) [RHEA:29515]
  an alpha-D-Man-(1->3)-beta-D-Man-(1->4)-beta-D-GlcNAc-(1->4)-alpha-D-GlcNAc-diphospho-di-trans,poly-cis-dolichol + GDP-alpha-D-mannose = an alpha-D-Man-(1->3)-[alpha-D-Man-(1->6)]-beta-D-Man-(1->4)-beta-D-GlcNAc-(1->4)-alpha-D-GlcNAc-diphospho-di-trans,poly-cis-dolichol + GDP + H(+) [RHEA:29519]
Member: GDP-Man:Man3GlcNAc2-PP-dolichol alpha-1,2-mannosyltransferase (EC 2.4.1.131). Genes: EJ05DRAFT_463031 (A0A6A6WCM9)
  an alpha-D-Man-(1->3)-[alpha-D-Man-(1->6)]-beta-D-Man-(1->4)-beta-D-GlcNAc-(1->4)-alpha-D-GlcNAc-diphospho-di-trans,poly-cis-dolichol + 2 GDP-alpha-D-mannose = an alpha-D-Man-(1->2)-alpha-D-Man-(1->2)-alpha-D-Man-(1->3)-[alpha-D-Man-(1->6)]-beta-D-Man-(1->4)-beta-D-GlcNAc-(1->4)-alpha-D-GlcNAc-diphospho-di-trans,poly-cis-dolichol + 2 GDP + 2 H(+) [RHEA:29523]
Member: dolichyl-P-Man:Man5GlcNAc2-PP-dolichol alpha-1,3-mannosyltransferase (EC 2.4.1.258). Genes: EJ05DRAFT_502897 (A0A6A6W018)
  an alpha-D-Man-(1->2)-alpha-D-Man-(1->2)-alpha-D-Man-(1->3)-[alpha-D-Man-(1->6)]-beta-D-Man-(1->4)-beta-D-GlcNAc-(1->4)-alpha-D-GlcNAc-diphospho-di-trans,poly-cis-dolichol + a di-trans,poly-cis-dolichyl beta-D-mannosyl phosphate = an alpha-D-Man-(1->2)-alpha-D-Man-(1->2)-alpha-D-Man-(1->3)-[alpha-D-Man-(1->3)-alpha-D-Man-(1->6)]-beta-D-Man-(1->4)-beta-D-GlcNAc-(1->4)-alpha-D-GlcNAc-diphospho-di-trans,poly-cis-dolichol + a di-trans,poly-cis-dolichyl phosphate + H(+) [RHEA:29527]
Member: dolichyl-P-Man:Man7GlcNAc2-PP-dolichol alpha-1,6-mannosyltransferase (EC 2.4.1.260). Genes: EJ05DRAFT_469361 (A0A6A6VX27)
  an alpha-D-Man-(1->2)-alpha-D-Man-(1->2)-alpha-D-Man-(1->3)-[alpha-D-Man-(1->2)-alpha-D-Man-(1->3)-alpha-D-Man-(1->6)]-beta-D-Man-(1->4)-beta-D-GlcNAc-(1->4)-alpha-D-GlcNAc-diphospho-di-trans,poly-cis-dolichol + a di-trans,poly-cis-dolichyl beta-D-mannosyl phosphate = an alpha-D-Man-(1->2)-alpha-D-Man-(1->2)-alpha-D-Man-(1->3)-[alpha-D-Man-(1->2)-alpha-D-Man-(1->3)-[alpha-D-Man-(1->6)]-alpha-D-Man-(1->6)]-beta-D-Man-(1->4)-beta-D-GlcNAc-(1->4)-alpha-D-GlcNAc-diphospho-di-trans,poly-cis-dolichol + a di-trans,poly-cis-dolichyl phosphate + H(+) [RHEA:29535]
Member: dolichyl-P-Glc:Glc2Man9GlcNAc2-PP-dolichol alpha-1,2-glucosyltransferase (EC 2.4.1.256). Genes: EJ05DRAFT_498707 (A0A6A6WCC1)
  an alpha-D-Glc-(1->3)-alpha-D-Glc-(1->3)-alpha-D-Man-(1->2)-alpha-D-Man-(1->2)-alpha-D-Man-(1->3)-[alpha-D-Man-(1->2)-alpha-D-Man-(1->3)-[alpha-D-Man-(1->2)-alpha-D-Man-(1->6)]-alpha-D-Man-(1->6)]-beta-D-Man-(1->4)-beta-D-GlcNAc-(1->4)-alpha-D-GlcNAc-diphospho-di-trans,poly-cis-dolichol + a di-trans,poly-cis-dolichyl beta-D-glucosyl phosphate = a alpha-D-Glc-(1->2)-alpha-D-Glc-(1->3)-alpha-D-Glc-(1->3)-alpha-D-Man-(1->2)-alpha-D-Man-(1->2)-alpha-D-Man-(1->3)-[alpha-D-Man-(1->2)-alpha-D-Man-(1->3)-[alpha-D-Man-(1->2)-alpha-D-Man-(1->6)]-alpha-D-Man-(1->6)]-beta-D-Man-(1->4)-beta-D-GlcNAc-(1->4)-alpha-D-GlcNAc-diphospho-di-trans,poly-cis-dolichol + a di-trans,poly-cis-dolichyl phosphate + H(+) [RHEA:29543]
Member: dolichyl-P-Glc:Glc1Man9GlcNAc2-PP-dolichol alpha-1,3-glucosyltransferase (EC 2.4.1.265). Genes: EJ05DRAFT_472355 (A0A6A6WMS7)
  an alpha-D-Glc-(1->3)-alpha-D-Man-(1->2)-alpha-D-Man-(1->2)-alpha-D-Man-(1->3)-[alpha-D-Man-(1->2)-alpha-D-Man-(1->3)-[alpha-D-Man-(1->2)-alpha-D-Man-(1->6)]-alpha-D-Man-(1->6)]-beta-D-Man-(1->4)-beta-D-GlcNAc-(1->4)-alpha-D-GlcNAc-diphospho-di-trans,poly-cis-dolichol + a di-trans,poly-cis-dolichyl beta-D-glucosyl phosphate = an alpha-D-Glc-(1->3)-alpha-D-Glc-(1->3)-alpha-D-Man-(1->2)-alpha-D-Man-(1->2)-alpha-D-Man-(1->3)-[alpha-D-Man-(1->2)-alpha-D-Man-(1->3)-[alpha-D-Man-(1->2)-alpha-D-Man-(1->6)]-alpha-D-Man-(1->6)]-beta-D-Man-(1->4)-beta-D-GlcNAc-(1->4)-alpha-D-GlcNAc-diphospho-di-trans,poly-cis-dolichol + a di-trans,poly-cis-dolichyl phosphate + H(+) [RHEA:31307]
Member: ditrans,polycis-polyprenyl diphosphate synthase [(2E,6E)-farnesyl diphosphate specific] (EC 2.5.1.87). Genes: EJ05DRAFT_479620 (A0A6A6VV17)
  n isopentenyl diphosphate + (2E,6E)-farnesyl diphosphate = a di-trans,poly-cis-polyprenyl diphosphate + n diphosphate [RHEA:53008]
Member: dolichyl-phosphate-mannose--protein mannosyltransferase (EC 2.4.1.109). Genes: EJ05DRAFT_455315 (A0A6A6VZP7), EJ05DRAFT_477726 (A0A6A6W3M0)
  a di-trans,poly-cis-dolichyl beta-D-mannosyl phosphate + L-threonyl-[protein] = 3-O-(alpha-D-mannosyl)-L-threonyl-[protein] + a di-trans,poly-cis-dolichyl phosphate + H(+) [RHEA:53396]
  a di-trans,poly-cis-dolichyl beta-D-mannosyl phosphate + L-seryl-[protein] = 3-O-(alpha-D-mannosyl)-L-seryl-[protein] + a di-trans,poly-cis-dolichyl phosphate + H(+) [RHEA:17377]
Member: mannosyl-oligosaccharide 1,2-alpha-mannosidase (EC 3.2.1.113). Genes: EJ05DRAFT_445539 (A0A6A6VT57), EJ05DRAFT_370537 (A0A6A6W7E2), EJ05DRAFT_460023 (A0A6A6WLZ9)
  N(4)-(alpha-D-Man-(1->2)-alpha-D-Man-(1->2)-alpha-D-Man-(1->3)-[alpha-D-Man-(1->2)-alpha-D-Man-(1->3)-[alpha-D-Man-(1->2)-alpha-D-Man-(1->6)]-alpha-D-Man-(1->6)]-beta-D-Man-(1->4)-beta-D-GlcNAc-(1->4)-beta-D-GlcNAc)-L-asparaginyl-[protein] (N-glucan mannose isomer 9A1,2,3B1,2,3) + 4 H2O = N(4)-(alpha-D-Man-(1->3)-[alpha-D-Man-(1->3)-[alpha-D-Man-(1->6)]-alpha-D-Man-(1->6)]-beta-D-Man-(1->4)-beta-D-GlcNAc-(1->4)-beta-D-GlcNAc)-L-asparaginyl-[protein] (N-glucan mannose isomer 5A1,2) + 4 beta-D-mannose [RHEA:56008]
  N(4)-(alpha-D-Man-(1->2)-alpha-D-Man-(1->2)-alpha-D-Man-(1->3)-[alpha-D-Man-(1->3)-[alpha-D-Man-(1->2)-alpha-D-Man-(1->6)]-alpha-D-Man-(1->6)]-beta-D-Man-(1->4)-beta-D-GlcNAc-(1->4)-beta-D-GlcNAc)-L-asparaginyl-[protein] (N-glucan mannose isomer 8A1,2,3B1,3) + 3 H2O = N(4)-(alpha-D-Man-(1->3)-[alpha-D-Man-(1->3)-[alpha-D-Man-(1->6)]-alpha-D-Man-(1->6)]-beta-D-Man-(1->4)-beta-D-GlcNAc-(1->4)-beta-D-GlcNAc)-L-asparaginyl-[protein] (N-glucan mannose isomer 5A1,2) + 3 beta-D-mannose [RHEA:56028]
Member: mannosyl-oligosaccharide 1,2-alpha-mannosidase (EC 3.2.1.113). Genes: EJ05DRAFT_443175 (A0A6A6VZA5)
  N(4)-(alpha-D-Man-(1->2)-alpha-D-Man-(1->2)-alpha-D-Man-(1->3)-[alpha-D-Man-(1->3)-[alpha-D-Man-(1->2)-alpha-D-Man-(1->6)]-alpha-D-Man-(1->6)]-beta-D-Man-(1->4)-beta-D-GlcNAc-(1->4)-beta-D-GlcNAc)-L-asparaginyl-[protein] (N-glucan mannose isomer 8A1,2,3B1,3) + 3 H2O = N(4)-(alpha-D-Man-(1->3)-[alpha-D-Man-(1->3)-[alpha-D-Man-(1->6)]-alpha-D-Man-(1->6)]-beta-D-Man-(1->4)-beta-D-GlcNAc-(1->4)-beta-D-GlcNAc)-L-asparaginyl-[protein] (N-glucan mannose isomer 5A1,2) + 3 beta-D-mannose [RHEA:56028]
  N(4)-(alpha-D-Man-(1->2)-alpha-D-Man-(1->2)-alpha-D-Man-(1->3)-[alpha-D-Man-(1->2)-alpha-D-Man-(1->3)-[alpha-D-Man-(1->2)-alpha-D-Man-(1->6)]-alpha-D-Man-(1->6)]-beta-D-Man-(1->4)-beta-D-GlcNAc-(1->4)-beta-D-GlcNAc)-L-asparaginyl-[protein] (N-glucan mannose isomer 9A1,2,3B1,2,3) + 4 H2O = N(4)-(alpha-D-Man-(1->3)-[alpha-D-Man-(1->3)-[alpha-D-Man-(1->6)]-alpha-D-Man-(1->6)]-beta-D-Man-(1->4)-beta-D-GlcNAc-(1->4)-beta-D-GlcNAc)-L-asparaginyl-[protein] (N-glucan mannose isomer 5A1,2) + 4 beta-D-mannose [RHEA:56008]
Member: polyprenal reductase (EC 1.3.1.94). Genes: EJ05DRAFT_464717 (A0A6A6W737)
  a di-trans,poly-cis-dolichal + NADP(+) = a di-trans,poly-cis-polyprenal + NADPH + H(+) [RHEA:80727]
Other members. Genes: EJ05DRAFT_457099 (A0A6A6VVN4), EJ05DRAFT_478511 (A0A6A6VXY6), EJ05DRAFT_141004 (A0A6A6VYN0), EJ05DRAFT_440953 (A0A6A6W1C4), EJ05DRAFT_486506 (A0A6A6W3L8), EJ05DRAFT_512317 (A0A6A6W457), EJ05DRAFT_438941 (A0A6A6WAX0), EJ05DRAFT_492029 (A0A6A6WB84), EJ05DRAFT_475007 (A0A6A6WBC6), EJ05DRAFT_527068 (A0A6A6WBG8), EJ05DRAFT_462199 (A0A6A6WBR5), EJ05DRAFT_497655 (A0A6A6WEY2), EJ05DRAFT_497279 (A0A6A6WHS9), EJ05DRAFT_496336 (A0A6A6WMR0)

Pathway: protein glycosylation (protein modification) in Pseudovirgaria hyperparasitica.
